# Two-component system - Helicobacter ailurogastricus
KEGG pathway hail02020
Organism: Helicobacter ailurogastricus (Prokaryotes > Bacteria > Campylobacterota > Helicobacter)
Genes are placed on KEGG's reference pathway by orthology. The organism may not use every step.
Class: Environmental Information Processing > Signal transduction

Two-component signal transduction systems enable bacteria to sense, respond, and adapt to changes in their environment or in their intracellular state. Each two-component system consists of a sensor protein-histidine kinase (HK) and a response regulator (RR). In the prototypical two-component pathway, the sensor HK phosphorylates its own conserved His residue in response to a signal(s) in the environment. Subsequently, the phosphoryl group of HK is transferred onto a specific Asp residue on the RR. The activated RR can then effect changes in cellular physiology, often by regulating gene expression. Two-component pathways thus often enable cells to sense and respond to stimuli by inducing changes in transcription.

Interactions and regulation (reference wiring, genes placed by orthology)
* Acetoacetate is linked to ASB7_07090 [atoS] (relation type not given).
* The complex of ASB7_03620 [cheA] + ASB7_01240 [mcp] group (ASB7_01240 [mcp], ASB7_03600 [mcp], ASB7_03670 [mcp], ASB7_05790 [mcp], ASB7_08760 [mcp], ASB7_09010 [mcp], ASB7_16750 [mcp], ASB7_10610 [mcp]) + ASB7_03610 [cheW] activates cheY and ASB7_03630 [cheV]/ASB7_08520 [cheV]/ASB7_11270 [cheV] by phosphorylation.

Genes
* htrA (ASB7_06050): serine endoprotease DegQ [K04771; EC 3.4.21.107]
* ASB7_14260: cation transporter [K07787]
* flaA (ASB7_03020): flagellin A [K02406]
* ASB7_10960: hypothetical protein [K02406]
* fliA (ASB7_16530): RNA polymerase sigma factor FliA [K02405]
* motA (ASB7_03700): motility protein A [K02556]
* dnaA (ASB7_00010): chromosomal replication initiator protein DnaA [K02313]
* csrA (ASB7_14950): carbon storage regulator [K03563]
* glnA (ASB7_03740): glutamine synthetase [K01915; EC 6.3.1.2]
* ASB7_07090: two-component sensor histidine kinase [K07710; EC 2.7.13.3]
* atoB (ASB7_07460): acetyl-CoA acetyltransferase [K00626; EC 2.3.1.9]
* ASB7_04160: hypothetical protein [K03092]
* ASB7_01370: hypothetical protein [K03620]
* ASB7_01240: chemotaxis protein [K03406]
* ASB7_03600: chemotaxis protein [K03406]
* ASB7_03670: methyl-accepting chemotaxis protein [K03406]
* ASB7_05790: chemotaxis protein [K03406]
* ASB7_08760: hypothetical protein [K03406]
* ASB7_09010: chemotaxis protein [K03406]
* ASB7_16750: chemotaxis protein [K03406]
* ASB7_10610: methyl-accepting chemotaxis protein [K03406]
* ASB7_03610: chemotaxis protein CheW [K03408]
* ASB7_03620: chemotaxis protein A [K03407; EC 2.7.13.3]
* cheY (ASB7_13900): chemotaxis protein CheY [K03413]
* ASB7_03630: fused signal transduction protein/response regulator [K03415]
* ASB7_08520: chemotaxis protein CheV [K03415]
* ASB7_11270: chemotaxis protein CheV [K03415]
* ASB7_01930: ubiquinol cytochrome C oxidoreductase [K00411; EC 7.1.1.8]
* ASB7_01940: cytochrome b [K00412]
* fbcH (ASB7_01950): ubiquinol cytochrome c oxidoreductase cytochrome c1 subunit [K00413]
* ASB7_03000: cytochrome c-553 [K08738]
* ASB7_11970: cytochrome c oxidase, cbb3-type subunit I [K00404; EC 7.1.1.9]
* ASB7_11960: cytochrome c oxidase, cbb3-type subunit II [K00405]
* ASB7_11950: cytochrome c oxidase, cbb3-type, CcoQ subunit [K00407]
* ccoP (ASB7_11940): cbb3-type cytochrome c oxidase subunit CcoP [K00406]
* ptp (ASB7_07340): phosphotyrosine protein phosphatase [K25307; EC 3.1.3.48]
